EMBL GEMs Brachymonas chironomi DSM 19884: Murein Biosynthesis
Organism: Brachymonas chironomi DSM 19884
12 reactions and 8 genes.
The model file names no subsystems; reactions are grouped by the subsystem or pathway that their identifiers have in BiGG, VMH, KEGG or MetaCyc, so a group may be only a fragment of its pathway.

1. Murein D,D-carboxypeptidase (murein5p3p) (periplasm), EC 3.4.16.4
   H2O + Two linked disacharide pentapeptide and tripeptide murein units (uncrosslinked, middle of chain) -> D-Alanine + Two linked disacharide tetrapeptide and tripeptide murein units (uncrosslinked, middle of chain)  (periplasm)
   Genes: WP_018714829.1 or WP_018714925.1

2. Murein L,D-carboxypeptidase (murein4p3p) (periplasm), EC 3.4.17.13
   H2O + Two linked disacharide tetrapeptide and tripeptide murein units (uncrosslinked, middle of chain) -> D-Alanine + Two linked disacharide tripeptide murein units (uncrosslinked, middle of chain)  (periplasm)

3. Murein polymerizing transglycosylase
   2 Undecaprenyl-diphospho-N-acetylmuramoyl-(N-acetylglucosamine)-L-ala-D-glu-meso-2,6-diaminopimeloyl-D-ala-D-ala [cytosol] -> 2 H+ [cytosol] + 2 Undecaprenyl diphosphate [cytosol] + Two linked disacharide pentapeptide murein units (uncrosslinked, middle of chain) [periplasm]
   Genes: WP_018714485.1 or WP_018714745.1 or WP_018716066.1 or (WP_018714485.1 and WP_018715179.1) or (WP_018715179.1 and WP_018716066.1)

4. Murein crosslinking transpeptidase 1A:(A2pm->D-ala) (periplasm)
   Two linked disacharide pentapeptide murein units (uncrosslinked, middle of chain) -> D-Alanine + Two disacharide linked murein units, pentapeptide crosslinked tetrapeptide (A2pm->D-ala) (middle of chain)  (periplasm)
   Genes: WP_018714485.1 or WP_018714745.1 or WP_018716180.1

5. Murein D,D-carboxypeptidase (murein5px4p) (periplasm), EC 3.4.16.4
   H2O + Two disacharide linked murein units, pentapeptide crosslinked tetrapeptide (A2pm->D-ala) (middle of chain) -> D-Alanine + Two disacharide linked murein units, tetrapeptide corsslinked tetrapeptide (A2pm->D-ala) (middle of chain)  (periplasm)
   Genes: WP_018714829.1 or WP_018714925.1

6. Murein crosslinking transpeptidase 1B:(A2pm->A2pm) (periplasm)
   Two linked disacharide pentapeptide murein units (uncrosslinked, middle of chain) -> D-Alanyl-D-alanine + Two disacharide linked murein units, pentapeptide corsslinked tripeptide (A2pm->A2pm) (middle of chain)  (periplasm)
   Genes: WP_018714485.1

7. Murein D,D-carboxypeptidase (murein5p5p) (periplasm), EC 3.4.16.4
   H2O + Two linked disacharide pentapeptide murein units (uncrosslinked, middle of chain) -> D-Alanine + Two linked disacharide pentapeptide and tetrapeptide murein units (uncrosslinked, middle of chain)  (periplasm)
   Genes: WP_018714829.1 or WP_018714925.1

8. Murein D,D-carboxypeptidase (murein5p4p) (periplasm), EC 3.4.16.4
   H2O + Two linked disacharide pentapeptide and tetrapeptide murein units (uncrosslinked, middle of chain) -> D-Alanine + Two linked disacharide tetrapeptide murein units (uncrosslinked, middle of chain)  (periplasm)
   Genes: WP_018714829.1 or WP_018714925.1

9. Murein L,D-carboxypeptidase (murein4p4p) (periplasm), EC 3.4.17.13
   H2O + Two linked disacharide tetrapeptide murein units (uncrosslinked, middle of chain) -> D-Alanine + Two linked disacharide tetrapeptide and tripeptide murein units (uncrosslinked, middle of chain)  (periplasm)

10. Murein polymerizing transglycosylase 2 (three linked units)
   Undecaprenyl-diphospho-N-acetylmuramoyl-(N-acetylglucosamine)-L-ala-D-glu-meso-2,6-diaminopimeloyl-D-ala-D-ala [cytosol] + Two linked disacharide pentapeptide murein units (uncrosslinked, middle of chain) [periplasm] -> H+ [cytosol] + Undecaprenyl diphosphate [cytosol] + Three linked disacharide pentapeptide murein units (uncrosslinked, middle of chain) [periplasm]
   Genes: WP_018714485.1 or WP_018714730.1 or WP_018716066.1 or (WP_018714485.1 and WP_018715179.1) or (WP_018715179.1 and WP_018716066.1)

11. Murein crosslinking transpeptidase 1A:(A2pm->D-ala) (periplasm)
   Three linked disacharide pentapeptide murein units (uncrosslinked, middle of chain) -> 2 D-Alanine + Three disacharide linked murein units (pentapeptide crosslinked tetrapeptide (A2pm->D-ala) tetrapeptide corsslinked tetrapeptide (A2pm->D-ala)) (middle of chain)  (periplasm)
   Genes: WP_018714485.1 or WP_018714745.1 or WP_018716180.1

12. Murein D,D-carboxypeptidase (murein5px4px4p) (periplasm), EC 3.4.16.4
   H2O + Three disacharide linked murein units (pentapeptide crosslinked tetrapeptide (A2pm->D-ala) tetrapeptide corsslinked tetrapeptide (A2pm->D-ala)) (middle of chain) -> D-Alanine + Three disacharide linked murein units (tetrapeptide crosslinked tetrapeptide (A2pm->D-ala) & tetrapeptide corsslinked tetrapeptide (A2pm->D-ala)) (middle of chain)  (periplasm)
   Genes: WP_018714829.1 or WP_018714925.1

Genes: WP_018714485.1, WP_018714745.1, WP_018716180.1, WP_018714829.1, WP_018714925.1, WP_018716066.1, WP_018715179.1, WP_018714730.1